Path2Models BMID000000142580: Fatty acid elongation
Organism: Thermus sp. CCB_US3_UF1
14 reactions and 7 genes.
The model assigns no subsystems; reactions are grouped by the KEGG pathway of their KEGG reaction, so a group may be only a fragment of its pathway. Arrows are two-way because the pipeline did not curate directions.

reaction | equation | compartment | EC | gene rule | PMID
MNXR343_i: butanoyl-CoA:acetyl-CoA C-butanoyltransferase | CoA + 3-oxohexanoyl-CoA <-> acetyl-CoA(4-) + butanoyl-CoA | intracellular | 2.3.1.155, 2.3.1.16, 2.3.1.9 | TCCBUS3UF1_8750 | -
MNXR2901_i: (S)-hydroxyhexanoyl-CoA:NAD+ oxidoreductase | H(+) + NADH(2-) + 3-oxohexanoyl-CoA <-> (S)-3-hydroxyhexanoyl-CoA + NAD(+) | intracellular | 1.1.1.211, 1.1.1.35 | TCCBUS3UF1_11710 | -
MNXR1866_i: (S)-Hydroxyhexanoyl-CoA hydro-lyase | H2O + trans-hex-2-enoyl-CoA <-> (S)-3-hydroxyhexanoyl-CoA | intracellular | 4.2.1.-, 4.2.1.17, 4.2.1.74 | TCCBUS3UF1_4500 | -
MNXR2902_i: (S)-hydroxyoctanoyl-CoA:NAD+ oxidoreductase | H(+) + NADH(2-) + 3-oxooctanoyl-CoA <-> (S)-3-hydroxyoctanoyl-CoA + NAD(+) | intracellular | 1.1.1.211, 1.1.1.35 | TCCBUS3UF1_11710 | -
MNXR1867_i: (S)-Hydroxyoctanoyl-CoA hydro-lyase | H2O + trans-oct-2-enoyl-CoA <-> (S)-3-hydroxyoctanoyl-CoA | intracellular | 4.2.1.17, 4.2.1.74 | TCCBUS3UF1_4500 | -
MNXR2903_i: (S)-hydroxydecanoyl-CoA:NAD+ oxidoreductase | H(+) + NADH(2-) + 3-oxodecanoyl-CoA <-> (S)-3-hydroxydecanoyl-CoA + NAD(+) | intracellular | 1.1.1.211, 1.1.1.35 | TCCBUS3UF1_11710 | -
MNXR1868_i: (S)-Hydroxydecanoyl-CoA hydro-lyase | H2O + trans-dec-2-enoyl-CoA <-> (S)-3-hydroxydecanoyl-CoA | intracellular | 4.2.1.17, 4.2.1.74 | TCCBUS3UF1_4500 | -
MNXR2904_i: (S)-3-hydroxydodecanoyl-CoA:NAD+ oxidoreductase | H(+) + NADH(2-) + 3-oxolauroyl-CoA <-> (S)-3-hydroxylauroyl-CoA + NAD(+) | intracellular | 1.1.1.211, 1.1.1.35 | TCCBUS3UF1_11710 | -
MNXR1869_i: (S)-3-Hydroxydodecanoyl-CoA hydro-lyase | H2O + trans-dodec-2-enoyl-CoA(4-) <-> (S)-3-hydroxylauroyl-CoA | intracellular | 4.2.1.17, 4.2.1.74 | TCCBUS3UF1_4500 | -
MNXR2905_i: (S)-3-Hydroxytetradecanoyl-CoA:NAD+ oxidoreductase | H(+) + NADH(2-) + 3-oxotetradecanoyl-CoA <-> (S)-3-hydroxytetradecanoyl-CoA + NAD(+) | intracellular | 1.1.1.211, 1.1.1.35 | TCCBUS3UF1_11710 | -
MNXR1870_i: (S)-3-Hydroxytetradecanoyl-CoA hydro-lyase | H2O + trans-tetradec-2-enoyl-CoA <-> (S)-3-hydroxytetradecanoyl-CoA | intracellular | 4.2.1.17, 4.2.1.74 | TCCBUS3UF1_4500 | -
MNXR2906_i: (S)-3-Hydroxyhexadecanoyl-CoA:NAD+ oxidoreductase | H(+) + NADH(2-) + 3-oxopalmitoyl-CoA(4-) <-> NAD(+) + (S)-3-hydroxypalmitoyl-CoA | intracellular | 1.1.1.211, 1.1.1.35 | TCCBUS3UF1_11710 | -
MNXR1871_i: (S)-3-Hydroxyhexadecanoyl-CoA hydro-lyase | H2O + (E)-hexadec-2-enoyl-CoA <-> (S)-3-hydroxypalmitoyl-CoA | intracellular | 4.2.1.17, 4.2.1.74 | TCCBUS3UF1_4500 | -
MNXR1988_i: Palmitoyl-CoA hydrolase | H2O + palmitoyl-CoA <-> H(+) + palmitate + CoA | intracellular | 3.1.2.2, 3.1.2.22 | TCCBUS3UF1_14180 or TCCBUS3UF1_16790 or TCCBUS3UF1_16880 or TCCBUS3UF1_17060 | -

Genes: TCCBUS3UF1_8750, TCCBUS3UF1_11710, TCCBUS3UF1_4500, TCCBUS3UF1_14180, TCCBUS3UF1_16790, TCCBUS3UF1_16880, TCCBUS3UF1_17060